Organism: Oryzomicrobium terrae. Proteins placed by automatic annotation (unreviewed entries).

Sub-pathway: malonyl-CoA from acetyl-CoA
Step 1 of 1: biotin carboxylase (EC 6.3.4.14). Genes: accC (OTERR_03580, A0A5C1E539)
  N(6)-biotinyl-L-lysyl-[protein] + hydrogencarbonate + ATP = N(6)-carboxybiotinyl-L-lysyl-[protein] + ADP + phosphate + H(+) [RHEA:13501]
Step 1 of 1: acetyl-CoA carboxytransferase (EC 2.1.3.15). Genes: accD (OTERR_10390, A0A5C1E754), accA (OTERR_18960, A0A5C1E8T2)
  N(6)-carboxybiotinyl-L-lysyl-[protein] + acetyl-CoA = N(6)-biotinyl-L-lysyl-[protein] + malonyl-CoA [RHEA:54728]

Not placed at a step:
Member: propionyl-CoA carboxylase (EC 6.4.1.3). Genes: pccA (OTERR_29390, A0A5C1ECN1)
  propanoyl-CoA + hydrogencarbonate + ATP = (S)-methylmalonyl-CoA + ADP + phosphate + H(+) [RHEA:23720]

Pathway: malonyl-CoA biosynthesis (lipid metabolism) in Oryzomicrobium terrae.
